Sulfur relay system - Brevibacterium koreense
KEGG pathway bkr04122
Organism: Brevibacterium koreense (Prokaryotes > Bacteria > Actinomycetota > Brevibacterium)
The steps and any description are KEGG's general ones. This genome's genes are matched to them by orthology.
Class: Genetic Information Processing > Folding, sorting and degradation

Interactions and regulation (reference wiring, genes placed by orthology):
Key: -> activation, -| inhibition, => induced expression, =| repressed expression, --- binding, -+- dissociation, ..> indirect effect, -/- lost interaction, ... state change.
AAFP32_11325 [iscS]/AAFP32_12495 [iscS] -> AAFP32_06560 [TST]/AAFP32_12245 [TST]
AAFP32_07720 [moaD] --- moeB/AAFP32_07715 [moeZR]
AAFP32_07720 [moaD] -> AAFP32_07740 [MOCS2B]
AAFP32_11325 [iscS]/AAFP32_12495 [iscS] -> moeB/AAFP32_07715 [moeZR]

Genes:
AAFP32_11325: cysteine desulfurase family protein [K04487; EC 2.8.1.7]
AAFP32_12495: cysteine desulfurase family protein [K04487; EC 2.8.1.7]
AAFP32_06560: sulfurtransferase [K01011; EC 2.8.1.1, 2.8.1.2]
AAFP32_12245: sulfurtransferase [K01011; EC 2.8.1.1, 2.8.1.2]
mnmA (AAFP32_11320): (GenBank) tRNA 2-thiouridine(34) synthase MnmA [K00566; EC 2.8.1.13]
AAFP32_07740: molybdenum cofactor biosynthesis protein MoaE [K03635; EC 2.8.1.12]
moaA (AAFP32_07725): (GenBank) GTP 3',8-cyclase MoaA [K03639; EC 4.1.99.22]
AAFP32_07720: MoaD/ThiS family protein [K03636]
moeB (AAFP32_06490): (GenBank) molybdopterin-synthase adenylyltransferase MoeB [K21147; EC 2.7.7.80, 2.7.7.-, 2.8.1.11, 2.8.1.-]
AAFP32_07715: ThiF family adenylyltransferase [K21147; EC 2.7.7.80, 2.7.7.-, 2.8.1.11, 2.8.1.-]
moaC (AAFP32_07735): (GenBank) cyclic pyranopterin monophosphate synthase MoaC [K03637; EC 4.6.1.17]
thiS (AAFP32_06500): (GenBank) sulfur carrier protein ThiS [K03154]
